Organism: Solanum lycopersicum
Source: MapMan bin assignment (PLAZA 5.0)

Uroporphyrinogen III methyltransferase (1):
- LOC101261158 (S-adenosyl-L-methionine-dependent uroporphyrinogen III methyltransferase, chloroplastic)

Sirohydrochlorin ferrochelatase (1):
LOC101257032

MapMan bin: Coenzyme metabolism > tetrapyrrol biosynthesis > siroheme biosynthesis
Identifier: 7.12.3
Parent bin: Coenzyme metabolism > tetrapyrrol biosynthesis
Child terms with annotated genes: Coenzyme metabolism > tetrapyrrol biosynthesis > siroheme biosynthesis > uroporphyrinogen III methyltransferase (1); Coenzyme metabolism > tetrapyrrol biosynthesis > siroheme biosynthesis > sirohydrochlorin ferrochelatase (1)
